Dimethylallyl diphosphate biosynthesis in Syrrhaptes paradoxus

Class: Isoprenoid biosynthesis. Proteins placed by automatic annotation (unreviewed entries).

Sub-pathway: dimethylallyl diphosphate from isopentenyl diphosphate
Step 1 of 1: isopentenyl-diphosphate Delta-isomerase (EC 5.3.3.2). Genes: Idi1 (SYRPAR_R05199, A0A7L3B9D4)
  isopentenyl diphosphate = dimethylallyl diphosphate [RHEA:23284]
